Organism: Prasinoderma coloniale
Source: MapMan bin assignment (PLAZA 5.0)

Endoribonuclease (1):
PRCOL_00001830

Regulatory factor (2):
PRCOL_00004035, PRCOL_00003872

Ribonuclease (1):
PRCOL_00005726

MapMan bin: RNA processing > mRNA sequestration
Identifier: 16.8
Parent bin: RNA processing
Child terms with annotated genes: RNA processing > mRNA sequestration > mRNA endoribonuclease (G3BP) (1); RNA processing > mRNA sequestration > mRNA-binding regulatory factor (TZF) (2); RNA processing > mRNA sequestration > ribonuclease (TSN) (1)
